EMBL GEMs Prevotella stercorea DSM 18206: Pyruvate metabolism
Organism: Prevotella stercorea DSM 18206
7 reactions and 9 genes.
The model file names no subsystems; reactions are grouped by the subsystem or pathway that their identifiers have in BiGG, VMH, KEGG or MetaCyc, so a group may be only a fragment of its pathway.

1. Acetate kinase, EC 2.7.2.15
   Acetate + ATP ⇌ Acetyl phosphate + ADP  (cytosol)
   Genes: purT [WP_007897157_1] or HMPREF0673_RS10500 [WP_007902044_1]

2. Phosphotransacetylase, EC 2.3.1.8
   Acetyl-CoA + Phosphate ⇌ Acetyl phosphate + CoA  (cytosol)
   Genes: pta [WP_007902046_1]

3. Aldose reductase (acetol)
   Acetol + H+ + NADPH → (S)-Propane-1,2-diol + NADP+  (cytosol)

4. D-Lactaldehyde NAD+ oxidoreductase (glutathione-formylating)
   Reduced glutathione + D-Lactaldehyde + NAD+ ⇌ H+ + (R)-S-Lactoylglutathione + NADH  (cytosol)
   Genes: HMPREF0673_RS02760 [WP_007897610_1]

5. Oxaloacetate decarboxylase, EC 4.1.1.3
   H+ + Oxaloacetate → CO2 + Pyruvate  (cytosol)
   Genes: HMPREF0673_RS08475 [WP_007900940_1]

6. Pyruvate formate lyase, EC 2.3.1.54
   CoA + Pyruvate → Acetyl-CoA + Formate  (cytosol)
   Genes: pflB [WP_007900108_1] or (pflB [WP_007900108_1] and pflA [WP_007900292_1])

7. Pyruvate flavodoxin oxidoreductase, EC 1.2.7.-, 1.2.7.1
   CoA + H+ + Pyruvate + Flavodoxin (oxidized) - obsolete → Acetyl-CoA + CO2 + Flavodoxin (reduced) - obsolete  (cytosol)
   Genes: HMPREF0673_RS02430 [WP_007897455_1] and HMPREF0673_RS08215 [WP_007900801_1]

Genes: purT, HMPREF0673_RS10500, HMPREF0673_RS02760, HMPREF0673_RS08475, pflB, pflA, HMPREF0673_RS02430, HMPREF0673_RS08215, pta